# Arginine biosynthesis - Shouchella hunanensis
KEGG pathway shua00220
Organism: Shouchella hunanensis (Prokaryotes > Bacteria > Bacilli > Shouchella)
The steps and any description are KEGG's general ones. This genome's genes are matched to them by orthology.
Class: Metabolism > Amino acid metabolism

Ornithine biosynthesis, glutamate => ornithine (module M00028, complete in this genome):
(1) L-Glutamate => N-Acetyl-L-glutamate. Acetyl-CoA + L-Glutamate <=> CoA + N-Acetyl-L-glutamate (R00259, EC 2.3.1.1). Catalysed by glutamate N-acetyltransferase / amino-acid N-acetyltransferase: argJ (PQ477_00815).
(2) N-Acetyl-L-glutamate => N-Acetyl-L-glutamate 5-phosphate. ATP + N-Acetyl-L-glutamate <=> ADP + N-Acetyl-L-glutamate 5-phosphate (R02649, EC 2.7.2.8). Catalysed by acetylglutamate kinase: argB (PQ477_00810).
(3) N-Acetyl-L-glutamate 5-phosphate => N-Acetyl-L-glutamate 5-semialdehyde. N-Acetyl-L-glutamate 5-semialdehyde + Orthophosphate + NADP+ <=> N-Acetyl-L-glutamate 5-phosphate + NADPH + H+ (R03443, EC 1.2.1.38). Catalysed by N-acetyl-gamma-glutamyl-phosphate reductase: argC (PQ477_00820).
(4) N-Acetyl-L-glutamate 5-semialdehyde => N-Acetylornithine. N-Acetylornithine + 2-Oxoglutarate <=> N-Acetyl-L-glutamate 5-semialdehyde + L-Glutamate (R02283, EC 2.6.1.11). Catalysed by acetylornithine/N-succinyldiaminopimelate aminotransferase: PQ477_00095, PQ477_00805.
(5) N-Acetylornithine => L-Ornithine. N-Acetylornithine + H2O <=> Acetate + L-Ornithine (R00669, EC 3.5.1.16). Catalysed by acetylornithine deacetylase: PQ477_12340. Alternatively: N-Acetylornithine + L-Glutamate <=> L-Ornithine + N-Acetyl-L-glutamate (R02282, EC 2.3.1.35). Catalysed by glutamate N-acetyltransferase / amino-acid N-acetyltransferase: argJ.

Arginine biosynthesis, ornithine => arginine (module M00844, complete in this genome):
(1) Carbamoyl phosphate + L-Ornithine => L-Citrulline. Carbamoyl phosphate + L-Ornithine <=> Orthophosphate + L-Citrulline (R01398, EC 2.1.3.3). Catalysed by ornithine carbamoyltransferase: argF (PQ477_00790).
(2) L-Citrulline + L-Aspartate => N-(L-Arginino)succinate. ATP + L-Citrulline + L-Aspartate <=> AMP + Diphosphate + N-(L-Arginino)succinate (R01954, EC 6.3.4.5). Catalysed by argininosuccinate synthase: PQ477_01705.
(3) N-(L-Arginino)succinate => L-Arginine + Fumarate. N-(L-Arginino)succinate <=> Fumarate + L-Arginine (R01086, EC 4.3.2.1). Catalysed by argininosuccinate lyase: argH (PQ477_01700).

Ornithine-ammonia cycle (module M00978, partly present):
(1) Ammonia => L-Glutamine. ATP + L-Glutamate + Ammonia <=> ADP + Orthophosphate + L-Glutamine (R00253, EC 6.3.1.2). Catalysed by glutamine synthetase: glnA (PQ477_06605), glnA (PQ477_19705).
(2) L-Glutamine => Carbamoyl phosphate. 2 ATP + L-Glutamine + HCO3- + H2O <=> 2 ADP + Orthophosphate + L-Glutamate + Carbamoyl phosphate (R00575, EC 6.3.5.5). Catalysed by carbamoyl-phosphate synthase large subunit: PQ477_00795, carB (PQ477_20470); carbamoyl-phosphate synthase small subunit: PQ477_00800, PQ477_20475.
(3) Carbamoyl phosphate => L-Citrulline. Reaction R01398 (argF), as in step 1 of module M00844.
(4) L-Citrulline => N-(L-Arginino)succinate. Reaction R01954 (PQ477_01705), as in step 2 of module M00844.
(5) N-(L-Arginino)succinate => L-Arginine. Reaction R01086 (argH), as in step 3 of module M00844.
(6) L-Arginine => CO2 + Ammonia. Reaction R13308. No gene is listed for this step.

Further reactions:
* N-Acetyl-L-citrulline => L-Citrulline. N-Acetyl-L-citrulline + H2O <=> Acetate + L-Citrulline (R09107, EC 3.5.1.16). Catalysed by acetylornithine deacetylase: PQ477_12340.
* L-Glutamate <=> Ammonia. L-Glutamate + NAD+ + H2O <=> 2-Oxoglutarate + Ammonia + NADH + H+ (R00243, EC 1.4.1.2, 1.4.1.3). Catalysed by glutamate dehydrogenase: PQ477_19170; glutamate dehydrogenase (NAD(P)+): PQ477_11170.
* L-Glutamate <=> Ammonia. L-Glutamate + NADP+ + H2O <=> 2-Oxoglutarate + Ammonia + NADPH + H+ (R00248, EC 1.4.1.3, 1.4.1.4). Catalysed by glutamate dehydrogenase (NAD(P)+): PQ477_11170; glutamate dehydrogenase (NADP+): gdhA (PQ477_12515).
* L-Arginine <=> L-Citrulline. 2 L-Arginine + 3 Reduced flavodoxin + 4 Oxygen <=> 2 L-Citrulline + 2 Nitric oxide + 3 Oxidized flavodoxin + 4 H2O (R11711, EC 1.14.14.47). Catalysed by nitric-oxide synthase, bacterial: PQ477_14250.
* L-Glutamine => Ammonia. L-Glutamine + H2O <=> L-Glutamate + Ammonia (R00256, EC 3.5.1.2, 6.3.5.5). Catalysed by glutaminase: glsA (PQ477_09560); carbamoyl-phosphate synthase large subunit: PQ477_00795, carB; carbamoyl-phosphate synthase small subunit: PQ477_00800, PQ477_20475; phosphoribosylformylglycinamidine synthase subunit PurQ / glutaminase: purQ (PQ477_13480).

Modules complete in this genome:
* Ornithine biosynthesis, glutamate => ornithine (M00028)
* Arginine biosynthesis, ornithine => arginine (M00844)
